Organism: Zea mays
Source: MapMan bin assignment (PLAZA 5.0)

Subgroup 1 (5):
- LOC100284960 (nodulation receptor kinase)
- LOC103641319 (calcium/calmodulin-regulated receptor-like kinase 1)
- LOC103650680 (probable LRR receptor-like serine/threonine-protein kinase At1g67720)
- LOC103654267 (probable LRR receptor-like serine/threonine-protein kinase At1g67720)
- LOC732769 (symbiosis receptor-like kinase-like)

LRR-X families (24):
- LOC100272954 (uncharacterized LOC100272954)
- LOC100280191 (uncharacterized LOC100280191)
- LOC100281404 (BRASSINOSTEROID INSENSITIVE 1-associated receptor kinase 1)
- LOC100285625 (uncharacterized LOC100285625)
- LOC100304354 (uncharacterized LOC100304354)
- LOC103626523 (phytosulfokine receptor 1)
- LOC103626634 (tyrosine-sulfated glycopeptide receptor 1)
- LOC103626861 (leucine-rich repeat receptor protein kinase MSP1)
- LOC103628204 (tyrosine-sulfated glycopeptide receptor 1)
- LOC103632518 (brassinosteroid LRR receptor kinase BRL1)
- LOC103633392 (probable LRR receptor-like serine/threonine-protein kinase At1g74360)
- LOC103636232 (brassinosteroid LRR receptor kinase)
- LOC103637953 (brassinosteroid LRR receptor kinase BRL2)
- LOC103640855 (LRR receptor-like serine/threonine-protein kinase GSO2)
- LOC103641783 (inactive LRR receptor-like serine/threonine-protein kinase BIR2)
- LOC103642983 (brassinosteroid LRR receptor kinase BRI1)
- LOC103646296 (probable inactive receptor kinase At1g27190)
- LOC103650852 (leucine-rich repeat receptor protein kinase MSP1)
- LOC109945626 (leucine-rich repeat receptor protein kinase EMS1)
- LOC118477033 (tyrosine-sulfated glycopeptide receptor 1)
- Zm00001eb177520
- Zm00001eb226000
- Zm00001eb273370
- Zm00001eb298390

Subgroup 3 (30):
LOC100279517, LOC103650299, LOC103626517, Zm00001eb134290, LOC103630103, LOC109940759, LOC103643254, LOC103641486, LOC100279272, LOC100383797, Zm00001eb309940, LOC103647524, LOC103635022, LOC103654469, LOC100384637, LOC103644083, LOC100281730, LOC109939609, LOC103652818, LOC103631713, LOC103650929, Zm00001eb386160, LOC103640923, LOC112136070, LOC103626458,
LOC103652819, LOC103639559, Zm00001eb321900, LOC103632917, LOC103634865

Subgroup 4 (19):
- LOC109946042 (receptor kinase-like protein Xa21)
- LOC103639735 (putative leucine-rich repeat receptor-like serine/threonine-protein kinase At2g24130)
- Zm00001eb360810
- LOC103632778 (putative leucine-rich repeat receptor-like serine/threonine-protein kinase At2g24130)
- LOC103645931 (LRR receptor-like serine/threonine-protein kinase FLS2)
- Zm00001eb407970
- Zm00001eb165960
- Zm00001eb407170
- LOC103653770 (receptor kinase-like protein Xa21)
- LOC103640562 (probable LRR receptor-like serine/threonine-protein kinase At3g47570)
- LOC103651670 (receptor kinase-like protein Xa21)
- LOC100382014 (uncharacterized LOC100382014)
- LOC103643479 (MDIS1-interacting receptor like kinase 2)
- LOC103626181 (MDIS1-interacting receptor like kinase 2)
- LOC103646585 (receptor kinase-like protein Xa21)
- LOC100279719 (uncharacterized LOC100279719)
- LOC103653773 (receptor kinase-like protein Xa21)
- Zm00001eb277240
- LOC103639736 (putative leucine-rich repeat receptor-like serine/threonine-protein kinase At2g24130)

LRR-XIII families (8):
LOC100191853, LOC100193598, LOC100279811, LOC100280440, LOC100280666, LOC100281527, LOC100285250, LOC100383941

Subgroup 6 (4):
LOC606465, LOC100384510, Zm00001eb299520, LOC100501230

Subgroup 7 (9):
- LOC100382682 (Protein kinase family protein with leucine-rich repeat domain)
- LOC103625875 (LRR receptor-like serine/threonine-protein kinase RPK2)
- LOC103627070 (receptor-like protein kinase 5)
- LOC103629817 (receptor-like protein kinase 5)
- LOC103630640 (receptor-like protein kinase HSL1)
- LOC103631887 (probable LRR receptor-like serine/threonine-protein kinase RPK1)
- LOC103633402 (LRR receptor-like serine/threonine-protein kinase RPK2)
- LOC103638577 (receptor-like protein kinase HSL1)
- Zm00001eb204350

Subgroup 8 (17):
- Zm00001eb127570
- LOC100383773 (uncharacterized LOC100383773)
- LOC111589229 (probable receptor-like protein kinase At1g30570)
- LOC100304400 (uncharacterized LOC100304400)
- LOC103638155 (probable receptor-like protein kinase At2g21480)
- LOC103629406 (probable receptor-like protein kinase At2g21480)
- LOC103645888 (receptor-like protein kinase FERONIA)
- LOC103634478 (receptor-like protein kinase HERK 1)
- LOC100384323 (uncharacterized LOC100384323)
- LOC103645929 (probable receptor-like protein kinase At1g30570)
- LOC100136884 (uncharacterized LOC100136884)
- LOC100274007 (Receptor-like protein kinase FERONIA)
- LOC100383535 (uncharacterized LOC100383535)
- LOC103634700 (receptor-like protein kinase ANXUR1)
- LOC100193715 (Putative receptor-like protein kinase family protein)
- LOC103644029 (probable receptor-like protein kinase At5g61350)
- LOC103639167 (receptor-like protein kinase FERONIA)

Subgroup 9 (30):
LOC100191734 LOC100216747 LOC100272959 LOC100274303 LOC100279471 LOC100279706 LOC100279957 LOC100280312 LOC100280895 LOC100281435 LOC100286383 LOC100381909 LOC100384005 LOC103629079 LOC103629456 LOC103630323 LOC103630536 LOC103633070 LOC103633254 LOC103633255 LOC103633256 LOC103633265 LOC103636003 LOC103636604 LOC103640588
LOC103644856 LOC103647730 LOC103647731 LOC103652629 Zm00001eb377520

Subgroup 10 (9):
- LOC100273161 (uncharacterized LOC100273161)
- LOC100279235
- LOC100280175
- LOC100382635 (uncharacterized LOC100382635)
- LOC100383859 (uncharacterized LOC100383859)
- LOC100383960 (uncharacterized LOC100383960)
- LOC103630334 (probable serine/threonine-protein kinase PBL7)
- LOC103636223 (receptor-like serine/threonine-protein kinase ALE2)
- LOC103649623 (receptor-like serine/threonine-protein kinase ALE2)

Subgroup 11 (40):
LOC100273547 LOC100279577 LOC100281082 LOC100281445 LOC100281513 LOC100281556 LOC100281576 LOC100281599 LOC100281724 LOC100382142 LOC100382219 LOC100383079 LOC100383865 LOC100501591 LOC100501776 LOC100501941 LOC103627642 LOC103628483 LOC103629992 LOC103630002 LOC103632181 LOC103633335 LOC103641871 LOC103641872 LOC103642561
LOC103644260 LOC103646021 LOC103648246 LOC103648309 LOC103651308 LOC103653171 LOC103653981 LOC103654507 LOC109942346 LOC109943017 LOC109943070 Zm00001eb047250 Zm00001eb047270 Zm00001eb107240 Zm00001eb304670

Subgroup 12 (15):
- LOC103626910 (LRR receptor kinase SERK2)
- LOC103635459 (protein NSP-INTERACTING KINASE 3)
- LOC100285968 (BRASSINOSTEROID INSENSITIVE 1-associated receptor kinase 1)
- LOC100280511 (BRASSINOSTEROID INSENSITIVE 1-associated receptor kinase 1)
- LOC100383570 (uncharacterized LOC100383570)
- LOC100280233 (putative leucine-rich repeat receptor-like protein kinase family protein)
- LOC542016 (somatic embryogenesis receptor-like kinase 2)
- LOC100382052 (Somatic embryogenesis receptor kinase 2)
- LOC103641205 (somatic embryogenesis receptor kinase 2-like)
- LOC103643259 (probable LRR receptor-like serine/threonine-protein kinase At2g23950)
- LOC100272802 (putative leucine-rich repeat receptor-like protein kinase family protein)
- LOC542670 (somatic embryogenesis receptor-like kinase 3)
- LOC100281584 (BRASSINOSTEROID INSENSITIVE 1-associated receptor kinase 1)
- LOC542015 (somatic embryogenesis receptor-like kinase 1)
- LOC100382590 (putative leucine-rich repeat receptor-like protein kinase family protein)

Subgroup 13 (7):
LOC100273535, LOC100281606, LOC100281682, LOC100381711, LOC100384436, LOC103630691, LOC103635294

Subgroup 14 (13):
LOC100272952, LOC100279924, LOC100280820, LOC100281550, LOC100281590, LOC100281614, LOC100383329, LOC103633076, LOC103639404, LOC103651227, Zm00001eb191240, Zm00001eb259120, Zm00001eb342100

Subgroup 15 (13):
LOC100193505, LOC100279274, LOC100280010, LOC100281684, LOC100383766, LOC100501789, LOC103629309, LOC103629908, LOC103630609, LOC103631403, LOC103637381, LOC103637769, LOC103651211

Subgroup 16 (3):
- LOC100281715 (protein kinase)
- LOC100194105
- LOC103636423 (probable receptor-like protein kinase At1g11050)

G-Lectin families (44):
LOC100191473 LOC100272682 LOC100273902 LOC100273967 LOC100279279 LOC100281569 LOC100382315 LOC100501883 LOC103626112 LOC103627027 LOC103627787 LOC103629219 LOC103630247 LOC103630934 LOC103633167 LOC103633277 LOC103634957 LOC103636159 LOC103636410 LOC103636588 LOC103638018 LOC103638367 LOC103638627 LOC103638818 LOC103641631
LOC103641637 LOC103641763 LOC103642745 LOC103643350 LOC103644303 LOC103645886 LOC103645890 LOC103645899 LOC103648367 LOC103648368 LOC103648371 LOC103651136 LOC103651376 LOC107181290 LOC109939227 LOC542354 LOC542664 Zm00001eb069440 Zm00001eb407700

Subgroup 18 (40):
- Zm00001eb035220
- LOC103655899 (wall-associated receptor kinase 2)
- LOC103654984 (wall-associated receptor kinase 2)
- LOC103630079 (wall-associated receptor kinase 5)
- LOC100280308 (uncharacterized LOC100280308)
- LOC103646213 (uncharacterized LOC103646213)
- LOC100191438 (putative WAK family receptor-like protein kinase)
- LOC100304375 (uncharacterized LOC100304375)
- LOC103645132 (wall-associated receptor kinase 3)
- LOC103629517 (wall-associated receptor kinase 5)
- LOC103643337 (putative wall-associated receptor kinase-like 16)
- Zm00001eb408050
- LOC103641905 (wall-associated receptor kinase 5)
- Zm00001eb034460
- LOC100280667 (uncharacterized LOC100280667)
- Zm00001eb277650
- LOC103627429 (wall-associated receptor kinase 5)
- Zm00001eb034290
- LOC100281741 (uncharacterized LOC100281741)
- Zm00001eb135120
- LOC100278997 (PTI1-like tyrosine-protein kinase 3)
- LOC100285958 (uncharacterized LOC100285958)
- Zm00001eb077290
- Zm00001eb076940
- LOC100281403 (uncharacterized LOC100281403)
- LOC100193004 (uncharacterized LOC100193004)
- LOC103648074 (wall-associated receptor kinase 3)
- LOC103646216 (wall-associated receptor kinase 5)
- LOC100382104 (putative WAK-related receptor-like protein kinase family protein)
- LOC103648069 (probable serine/threonine-protein kinase DDB_G0271682)
- LOC100281047 (uncharacterized LOC100281047)
- LOC103653092 (wall-associated receptor kinase 1)
- LOC103652684 (wall-associated receptor kinase 3)
- LOC103645992 (wall-associated receptor kinase 4)
- LOC103629182 (wall-associated receptor kinase 2)
- LOC100384815 (putative WAK family receptor-like protein kinase)
- LOC103633057 (wall-associated receptor kinase-like 14)
- LOC103641732 (wall-associated receptor kinase 3)
- LOC103654603 (serine/threonine-protein kinase-like protein At1g28390)
- LOC103639752 (wall-associated receptor kinase 5-like)

Subgroup 19 (8):
- LOC103653153 (serine/threonine-protein kinase-like protein CCR4)
- LOC100382942 (uncharacterized LOC100382942)
- Zm00001eb354950
- Zm00001eb090890
- LOC103629180 (putative serine/threonine-protein kinase-like protein CCR3)
- LOC542346 (crinkly 4)
- LOC103652899 (serine/threonine-protein kinase-like protein CCR4)
- LOC100384671 (uncharacterized LOC100384671)

Subgroup 20 (1):
LOC100384527

Subgroup 21 (2):
- LOC100273591 (putative D-mannose binding lectin receptor-like protein kinase family protein)
- LOC100281418 (uncharacterized LOC100281418)

URK families (4):
LOC100281092, LOC103646449, LOC109943989, LOC110013313

Subgroup 23 (34):
LOC100383609, LOC103630495, LOC103648322, LOC103638747, LOC100279735, LOC100279361, LOC109939192, LOC100383618, LOC100191370, LOC100384085, LOC103639191, LOC100383159, LOC103656017, LOC103646356, LOC100281413, LOC118476679, LOC100285260, LOC100381972, LOC103636059, LOC100382649, LOC103626677, LOC100384795, LOC100304312, LOC103632364, LOC103646925,
LOC100501323, LOC100191484, LOC100274364, LOC100381572, LOC100383466, LOC103637935, LOC100382395, LOC103639428, LOC103649825

Subgroup 24 (51):
- LOC100273702
- LOC100281480 (protein kinase)
- LOC100285713 (ATP binding protein)
- LOC100273787 (putative ACT-domain containing protein kinase family protein)
- LOC100191726 (uncharacterized LOC100191726)
- LOC100501590 (putative integrin-linked protein kinase family protein)
- LOC103644244 (serine/threonine-protein kinase HT1)
- LOC103627717 (probable serine/threonine-protein kinase SIS8)
- LOC100286014 (ATP binding protein)
- LOC100285203 (ATP binding protein)
- Zm00001eb386840
- LOC103633160 (serine/threonine-protein kinase STY46)
- LOC100279762
- LOC100381755 (uncharacterized LOC100381755)
- LOC100382036 (uncharacterized LOC100382036)
- LOC100278572 (serine/threonine-protein kinase CTR1)
- LOC103631744 (serine/threonine-protein kinase EDR1)
- LOC100383049 (uncharacterized LOC100383049)
- LOC100281561 (uncharacterized LOC100281561)
- LOC100279233 (uncharacterized LOC100279233)
- LOC100382522 (putative ACT-domain containing protein kinase family protein)
- LOC100284719 (uncharacterized LOC100284719)
- LOC103626542 (serine/threonine-protein kinase STY46)
- LOC100274496
- LOC100382164 (uncharacterized LOC100382164)
- LOC103654189 (uncharacterized LOC103654189)
- LOC542192 (salt-inducible protein kinase)
- LOC100192758
- LOC100273467
- LOC103629333
- LOC100194330
- LOC100282546 (uncharacterized LOC100282546)
- LOC100285534 (ATP binding protein)
- LOC103637825 (probable serine/threonine-protein kinase SIS8)
- LOC103627983 (serine/threonine-protein kinase STY13)
- LOC100193102 (uncharacterized LOC100193102)
- LOC100191496 (uncharacterized LOC100191496)
- LOC100286329 (ATP binding protein)
- LOC103650550 (serine/threonine-protein kinase EDR1)
- LOC103643998 (serine/threonine-protein kinase STY13)
- LOC109940182 (serine/threonine/tyrosine-protein kinase HT1)
- LOC100276483
- LOC103645957 (serine/threonine-protein kinase CTR1)
- LOC100381560 (uncharacterized LOC100381560)
- LOC103627832
- LOC100383170
- LOC100281535 (HT1 protein kinase)
- LOC103640528 (uncharacterized LOC103640528)
- Zm00001eb165210
- LOC103647466 (serine/threonine-protein kinase STY8)
- LOC100501094

MLK families (4):
LOC103636079, Zm00001eb342010, LOC100285626, LOC103635406

Subgroup 26 (3):
- LOC100382448 (uncharacterized LOC100382448)
- LOC103630802 (inactive protein kinase SELMODRAFT_444075)
- LOC103636052 (inactive protein kinase SELMODRAFT_444075)

Receptor-like (3):
- LOC100280894 (serine/threonine-protein kinase NAK)
- Zm00001eb204280
- Zm00001eb265690

Receptor-like (3):
LOC100285445, LOC103654107, LOC100382341

Receptor-like (15):
- LOC103651392 (probable receptor-like protein kinase At2g42960)
- LOC100274700 (probable receptor-like protein kinase At2g42960)
- LOC100191852 (uncharacterized LOC100191852)
- LOC100384693 (uncharacterized LOC100384693)
- LOC732721 (protein kinase-like)
- LOC100281469 (uncharacterized LOC100281469)
- LOC732828 (probable receptor-like protein kinase At2g42960-like)
- LOC103630171 (probable receptor-like protein kinase At2g42960)
- LOC100381573 (uncharacterized LOC100381573)
- LOC100280167 (uncharacterized LOC100280167)
- LOC100274438 (uncharacterized LOC100274438)
- LOC100501687
- LOC100273626
- LOC100279300
- LOC103639390 (probable receptor-like serine/threonine-protein kinase At4g34500)

Receptor-like (8):
- LOC100191422 (uncharacterized LOC100191422)
- LOC100216690
- LOC100280702 (ATP binding protein)
- LOC100285401 (uncharacterized LOC100285401)
- LOC100384022 (uncharacterized LOC100384022)
- LOC103625730
- LOC103642297 (probable receptor-like serine/threonine-protein kinase At5g57670)
- LOC103654588 (probable receptor protein kinase)

RLCK-VII receptor-like families (53):
LOC100191226 LOC100191690 LOC100191980 LOC100193511 LOC100193907 LOC100193908 LOC100216733 LOC100272518 LOC100272528 LOC100272762 LOC100273713 LOC100274061 LOC100279284 LOC100279292 LOC100279298 LOC100279389 LOC100279542 LOC100280731 LOC100281277 LOC100281330 LOC100281460 LOC100281809 LOC100281823 LOC100283091 LOC100283338
LOC100284184 LOC100285889 LOC100381452 LOC100381489 LOC100382475 LOC100383582 LOC100502297 LOC100502441 LOC103626473 LOC103627200 LOC103629582 LOC103631613 LOC103631789 LOC103633417 LOC103634152 LOC103634484 LOC103635820 LOC103635937 LOC103636168 LOC103643525 LOC103646124 LOC103647389 LOC103649959 LOC103650676 LOC109942244
LOC123706502 Zm00001eb278620 Zm00001eb307510

RLCK-VIII receptor-like families (14):
- LOC103650887 (PTI1-like tyrosine-protein kinase 3)
- LOC100037783 (Pti1-like kinase-like)
- LOC100193393 (uncharacterized LOC100193393)
- LOC100037784 (Pti1-like kinase-like)
- LOC542189 (salt-inducible putative protein serine/threonine/tyrosine kinase)
- LOC100272326
- LOC100273920
- LOC100273536
- LOC100273422
- LOC100285692 (uncharacterized LOC100285692)
- LOC606408 (Pti1 protein)
- LOC100193882
- LOC100281346 (pto kinase interactor 1)
- LOC103625935 (probable protein kinase At2g41970)

RLCK-IX receptor-like families (16):
- LOC100502371 (serine threonine kinase 1)
- LOC100383845 (putative transmembrane protein kinase family protein)
- LOC107546768 (Protein kinase protein with adenine nucleotide alpha hydrolase-like domain)
- LOC103654806 (U-box domain-containing protein 52)
- LOC100272541 (uncharacterized LOC100272541)
- LOC103637622 (U-box domain-containing protein 70)
- LOC100272561
- LOC100501180 (Protein kinase protein with adenine nucleotide alpha hydrolase-like domain)
- LOC103639799 (U-box domain-containing protein 35)
- LOC100193510 (U-box domain-containing protein 34)
- LOC103636313 (probable leucine-rich repeat receptor-like protein kinase)
- LOC103639761 (U-box domain-containing protein 70)
- LOC103632728 (U-box domain-containing protein 35)
- LOC103653883 (U-box domain-containing protein 33)
- LOC103638622 (U-box domain-containing protein 34)
- LOC100216601 (uncharacterized LOC100216601)

Subgroup 34 (5):
LOC100279756, LOC100304214, LOC103636020, LOC103639431, Zm00001eb377970

Receptor-like (2):
LOC100281946, LOC100282434

Receptor-like (2):
- LOC100286175 (ATP binding protein)
- LOC103633628 (receptor-like serine/threonine-protein kinase At2g45590)

Receptor-like (9):
LOC100192584, LOC100192644, LOC100273485, LOC100278982, LOC100280241, LOC100282511, LOC100282637, LOC100286004, LOC103637689

Receptor-like (8):
LOC100272878 LOC100279823 LOC100281662 LOC100283188 LOC100284687 LOC100286253 LOC103641890 LOC103646134

Receptor-like (4):
- LOC100272420
- LOC107546772 (uncharacterized LOC107546772)
- LOC100216921
- LOC100282372 (BRASSINOSTEROID INSENSITIVE 1-associated receptor kinase 1)

Receptor-like (7):
LOC100272781, LOC103631779, LOC103641167, LOC103642142, LOC103642144, LOC103645822, LOC103645828

Subgroup 41 (9):
- LOC103654364 (receptor like protein kinase S.2)
- LOC100276598 (Protein kinase domain containing protein expressed)
- LOC100192804
- LOC100501207 (uncharacterized LOC100501207)
- LOC103645703 (uncharacterized LOC103645703)
- LOC100383311 (serine/threonine-protein kinase Nek2)
- LOC100273808
- LOC103646603 (putative receptor-like protein kinase)
- LOC103648229 (uncharacterized LOC103648229)

Subgroup 42 (9):
LOC100381414, LOC100381429, LOC103626758, LOC103629715, LOC103633426, LOC103638754, LOC103654843, LOC541658, LOC541659

LRR-VI families (13):
LOC100191464, LOC100502154, LOC100191492, LOC100217021, LOC103630463, LOC100191420, LOC107228386, LOC103648480, LOC100527941, LOC100281100, LOC103631987, LOC100281559, LOC103651364

Subgroup 44 (10):
- LOC100501765 (putative leucine-rich repeat receptor-like protein kinase family protein)
- LOC103639592 (probable LRR receptor-like serine/threonine-protein kinase At1g12460)
- LOC103654758 (calmodulin-binding receptor kinase CaMRLK)
- LOC100274594 (putative LRR receptor-like serine/threonine-protein kinase IRK)
- LOC103630489 (probable LRR receptor-like serine/threonine-protein kinase IRK)
- LOC100304322 (uncharacterized LOC100304322)
- LOC103653358 (probable LRR receptor-like serine/threonine-protein kinase At2g24230)
- LOC103646048 (putative leucine-rich repeat receptor-like protein kinase family protein)
- LOC103631259 (probable LRR receptor-like serine/threonine-protein kinase At1g12460)
- LOC103638477 (calmodulin-binding receptor kinase CaMRLK)

LRR-VIII families (16):
LOC100192366 LOC100382229 LOC100383452 LOC103627039 LOC103630517 LOC103632695 LOC103641142 LOC103642057 LOC103646897 LOC103651077 LOC103651078 LOC118472267 Zm00001eb070720 Zm00001eb290800 Zm00001eb310470 Zm00001eb442310

Subgroup 46 (5):
- LOC100192365 (putative leucine-rich repeat protein kinase)
- LOC103625941 (probable receptor protein kinase TMK1)
- LOC103643907 (receptor protein kinase TMK1)
- LOC103647995 (receptor protein kinase TMK1)
- LOC103652907 (receptor protein kinase TMK1)

MapMan bin: Protein modification > phosphorylation > TKL protein kinase superfamily
Identifier: 18.4.1
Parent bin: Protein modification > phosphorylation
Child terms with annotated genes: Protein modification > phosphorylation > TKL protein kinase superfamily > protein kinase (LRR-I) (5); Protein modification > phosphorylation > TKL protein kinase superfamily > LRR-X protein kinase families (24); Protein modification > phosphorylation > TKL protein kinase superfamily > protein kinase (LRR-XI) (30); Protein modification > phosphorylation > TKL protein kinase superfamily > protein kinase (LRR-XII) (19); Protein modification > phosphorylation > TKL protein kinase superfamily > LRR-XIII protein kinase families (8); Protein modification > phosphorylation > TKL protein kinase superfamily > protein kinase (LRR-XIV) (4); Protein modification > phosphorylation > TKL protein kinase superfamily > protein kinase (LRR-XV) (9); Protein modification > phosphorylation > TKL protein kinase superfamily > protein kinase (CrlRLK1) (17); Protein modification > phosphorylation > TKL protein kinase superfamily > protein kinase (DUF26) (30); Protein modification > phosphorylation > TKL protein kinase superfamily > protein kinase (Extensin) (9); Protein modification > phosphorylation > TKL protein kinase superfamily > protein kinase (L-lectin) (40); Protein modification > phosphorylation > TKL protein kinase superfamily > protein kinase (LRR-II) (15); Protein modification > phosphorylation > TKL protein kinase superfamily > protein kinase (LRK10-1-like) (7); Protein modification > phosphorylation > TKL protein kinase superfamily > protein kinase (LysM) (13); Protein modification > phosphorylation > TKL protein kinase superfamily > protein kinase (PERK) (13); Protein modification > phosphorylation > TKL protein kinase superfamily > protein kinase (RKF3) (3); Protein modification > phosphorylation > TKL protein kinase superfamily > G-Lectin protein kinase families (44); Protein modification > phosphorylation > TKL protein kinase superfamily > protein kinase (WAK/WAKL) (40); Protein modification > phosphorylation > TKL protein kinase superfamily > protein kinase (Crinkly-like) (8); Protein modification > phosphorylation > TKL protein kinase superfamily > protein kinase (C-Lectin) (1); Protein modification > phosphorylation > TKL protein kinase superfamily > protein kinase (Thaumatin) (2); Protein modification > phosphorylation > TKL protein kinase superfamily > URK kinase families (4); Protein modification > phosphorylation > TKL protein kinase superfamily > protein kinase (LRR-III) (34); Protein modification > phosphorylation > TKL protein kinase superfamily > protein kinase (MAP3K-RAF) (51); Protein modification > phosphorylation > TKL protein kinase superfamily > MLK protein kinase families (4); Protein modification > phosphorylation > TKL protein kinase superfamily > protein kinase (PERK-related) (3); Protein modification > phosphorylation > TKL protein kinase superfamily > receptor-like protein kinase (RLCK-II) (3); Protein modification > phosphorylation > TKL protein kinase superfamily > receptor-like protein kinase (RLCK-IV) (3); Protein modification > phosphorylation > TKL protein kinase superfamily > receptor-like protein kinase (RLCK-V) (15); Protein modification > phosphorylation > TKL protein kinase superfamily > receptor-like protein kinase (RLCK-VI) (8); Protein modification > phosphorylation > TKL protein kinase superfamily > RLCK-VII receptor-like protein kinase families (53); Protein modification > phosphorylation > TKL protein kinase superfamily > RLCK-VIII receptor-like protein kinase families (14); Protein modification > phosphorylation > TKL protein kinase superfamily > RLCK-IX receptor-like protein kinase families (16); Protein modification > phosphorylation > TKL protein kinase superfamily > protein kinase (LRR-IV) (5); Protein modification > phosphorylation > TKL protein kinase superfamily > receptor-like protein kinase (RLCK-X) (2); Protein modification > phosphorylation > TKL protein kinase superfamily > receptor-like protein kinase (RLCK-XI) (2); Protein modification > phosphorylation > TKL protein kinase superfamily > receptor-like protein kinase (RLCK-XII) (9); Protein modification > phosphorylation > TKL protein kinase superfamily > receptor-like protein kinase (RLCK-XIII) (8); Protein modification > phosphorylation > TKL protein kinase superfamily > receptor-like protein kinase (RLCK-XV) (4); Protein modification > phosphorylation > TKL protein kinase superfamily > receptor-like protein kinase (RLCK-Os) (7); Protein modification > phosphorylation > TKL protein kinase superfamily > protein kinase (DLSV) (9); Protein modification > phosphorylation > TKL protein kinase superfamily > protein kinase (LRR-V) (9); Protein modification > phosphorylation > TKL protein kinase superfamily > LRR-VI protein kinase families (13); Protein modification > phosphorylation > TKL protein kinase superfamily > protein kinase (LRR-VII) (10); Protein modification > phosphorylation > TKL protein kinase superfamily > LRR-VIII protein kinase families (16); Protein modification > phosphorylation > TKL protein kinase superfamily > protein kinase (LRR-IX) (5)
